A KEGG organism pathway
Organism: Kosakonia cowanii (Prokaryotes > Bacteria > Enterobacteria > Kosakonia)
The steps and any description are KEGG's general ones. This genome's genes are matched to them by orthology.

## Reaction sequence 1 (genes listed for only part of it)
1) L-Glutamate => 4-Aminobutanoate. Reaction R00261. No gene is listed for this step.
2) 4-Aminobutanoate <=> Succinate semialdehyde. 4-Aminobutanoate + 2-Oxoglutarate <=> Succinate semialdehyde + L-Glutamate (R01648, EC 2.6.1.19). Catalysed by 4-aminobutyrate aminotransferase: BWI95_09275.
3) Succinate semialdehyde => Succinate. Succinate semialdehyde + NAD+ + H2O <=> Succinate + NADH + H+ (R00713, EC 1.2.1.16, 1.2.1.24). Catalysed by succinate-semialdehyde dehydrogenase / glutarate-semialdehyde dehydrogenase: BWI95_02480, gabD (BWI95_07550); succinate-semialdehyde dehydrogenase: BWI95_15950. Alternatively: Succinate semialdehyde + NADP+ + H2O <=> Succinate + NADPH + H+ (R00714, EC 1.2.1.16, 1.2.1.79). Catalysed by succinate-semialdehyde dehydrogenase / glutarate-semialdehyde dehydrogenase: BWI95_02480, gabD; succinate-semialdehyde dehydrogenase: BWI95_15950.

## Further reactions
  L-Glutamate <=> Ammonia + 2-Oxoglutarate. L-Glutamate + NADP+ + H2O <=> 2-Oxoglutarate + Ammonia + NADPH + H+ (R00248, EC 1.4.1.13, 1.4.1.4). Catalysed by glutamate dehydrogenase (NADP+): BWI95_15020; glutamate synthase (NADPH) large chain: BWI95_07460; glutamate synthase (NADPH) small chain: BWI95_07465.
  L-Glutamine + 2-Oxoglutarate => L-Glutamate. 2 L-Glutamate + NADP+ <=> L-Glutamine + 2-Oxoglutarate + NADPH + H+ (R00114, EC 1.4.1.13). Catalysed by glutamate synthase (NADPH) large chain: BWI95_07460; glutamate synthase (NADPH) small chain: BWI95_07465.
  L-Glutamate => L-Glutamine. ATP + L-Glutamate + Ammonia <=> ADP + Orthophosphate + L-Glutamine (R00253, EC 6.3.1.2). Catalysed by glutamine synthetase: BWI95_01240.
  L-Glutamine => Ammonia + L-Glutamate. L-Glutamine + H2O <=> L-Glutamate + Ammonia (R00256, EC 3.5.1.2, 6.3.5.5). Catalysed by glutaminase: BWI95_15960; carbamoyl-phosphate synthase large subunit: carB (BWI95_02075); carbamoyl-phosphate synthase small subunit: BWI95_02080.
  L-Glutamine => Carbamoyl phosphate. 2 ATP + L-Glutamine + HCO3- + H2O <=> 2 ADP + Orthophosphate + L-Glutamate + Carbamoyl phosphate (R00575, EC 6.3.5.5). Catalysed by carbamoyl-phosphate synthase large subunit: carB; carbamoyl-phosphate synthase small subunit: BWI95_02080.
  2-Oxoglutaramate => 2-Oxoglutarate. 2-Oxoglutaramate + H2O <=> 2-Oxoglutarate + Ammonia (R00269, EC 3.5.1.3). Catalysed by omega-amidase: BWI95_10320.
  L-Glutamine => D-Glucosamine 6-phosphate. L-Glutamine + D-Fructose 6-phosphate <=> L-Glutamate + D-Glucosamine 6-phosphate (R00768, EC 2.6.1.16). Catalysed by glutamine---fructose-6-phosphate transaminase (isomerizing): BWI95_07875.
  L-Glutamine => 5-Phosphoribosylamine. 5-Phosphoribosylamine + Diphosphate + L-Glutamate <=> L-Glutamine + 5-Phospho-alpha-D-ribose 1-diphosphate + H2O (R01072, EC 2.4.2.14). Catalysed by amidophosphoribosyltransferase: BWI95_21155.
  (S)-1-Pyrroline-5-carboxylate <=> L-Glutamate. (S)-1-Pyrroline-5-carboxylate + NAD+ + 2 H2O <=> L-Glutamate + NADH + H+ (R00707, EC 1.2.1.88). Catalysed by RHH-type transcriptional regulator, proline utilization regulon repressor / proline dehydrogenase / delta 1-pyrroline-5-carboxylate dehydrogenase: putA (BWI95_13910).
  (S)-1-Pyrroline-5-carboxylate <=> L-Glutamate. (S)-1-Pyrroline-5-carboxylate + NADP+ + 2 H2O <=> L-Glutamate + NADPH + H+ (R00708, EC 1.2.1.88). Catalysed by RHH-type transcriptional regulator, proline utilization regulon repressor / proline dehydrogenase / delta 1-pyrroline-5-carboxylate dehydrogenase: putA.
  L-Alanine <=> Pyruvate. L-Alanine + 2-Oxoglutarate <=> Pyruvate + L-Glutamate (R00258, EC 2.6.1.2). Catalysed by alanine-synthesizing transaminase: BWI95_21045.
  2-Oxosuccinamate => Oxaloacetate. 2-Oxosuccinamate + H2O <=> Oxaloacetate + Ammonia (R00348, EC 3.5.1.3). Catalysed by omega-amidase: BWI95_10320.
  L-Aspartate <=> Oxaloacetate. L-Aspartate + 2-Oxoglutarate <=> Oxaloacetate + L-Glutamate (R00355, EC 2.6.1.1). Catalysed by aspartate aminotransferase: BWI95_13515.
  L-Aspartate => Oxaloacetate. L-Aspartate + H2O + Oxygen <=> Oxaloacetate + Ammonia + Hydrogen peroxide (R00357, EC 1.4.3.16). Catalysed by L-aspartate oxidase: BWI95_00560.
  L-Aspartate => L-Asparagine. ATP + L-Aspartate + Ammonia <=> AMP + Diphosphate + L-Asparagine (R00483, EC 6.3.1.1). Catalysed by aspartate--ammonia ligase: BWI95_07795.
  L-Asparagine => L-Aspartate. L-Asparagine + H2O <=> L-Aspartate + Ammonia (R00485, EC 3.5.1.1). Catalysed by L-asparaginase: BWI95_14990.
  L-Aspartate => Fumarate. L-Aspartate <=> Fumarate + Ammonia (R00490, EC 4.3.1.1). Catalysed by aspartate ammonia-lyase: BWI95_03545.
  L-Aspartate <=> L-Asparagine. ATP + L-Aspartate + L-Glutamine + H2O <=> AMP + Diphosphate + L-Asparagine + L-Glutamate (R00578, EC 6.3.5.4). Catalysed by asparagine synthase (glutamine-hydrolysing): asnB (BWI95_12220).
  L-Aspartate => N6-(1,2-Dicarboxyethyl)-AMP. GTP + IMP + L-Aspartate <=> GDP + Orthophosphate + N6-(1,2-Dicarboxyethyl)-AMP (R01135, EC 6.3.4.4). Catalysed by adenylosuccinate synthase: BWI95_03345.
  N6-(1,2-Dicarboxyethyl)-AMP => Fumarate. N6-(1,2-Dicarboxyethyl)-AMP <=> Fumarate + AMP (R01083, EC 4.3.2.2). Catalysed by adenylosuccinate lyase: BWI95_14490.
  L-Aspartate => N-Carbamoyl-L-aspartate. Carbamoyl phosphate + L-Aspartate <=> Orthophosphate + N-Carbamoyl-L-aspartate (R01397, EC 2.1.3.2). Catalysed by aspartate carbamoyltransferase catalytic subunit: BWI95_02985; aspartate carbamoyltransferase regulatory subunit: BWI95_02990.
  L-Aspartate => N-(L-Arginino)succinate. ATP + L-Citrulline + L-Aspartate <=> AMP + Diphosphate + N-(L-Arginino)succinate (R01954, EC 6.3.4.5). Catalysed by argininosuccinate synthase: BWI95_07265.
  N-(L-Arginino)succinate => Fumarate. N-(L-Arginino)succinate <=> Fumarate + L-Arginine (R01086, EC 4.3.2.1). Catalysed by argininosuccinate lyase: BWI95_00900.

## Compounds on the reference map, across all species
Ammonia; Pyruvate; L-Glutamate; 2-Oxoglutarate; Oxaloacetate; L-Alanine; Succinate; L-Aspartate; L-Glutamine; Fumarate; L-Asparagine; Citrate; Carbamoyl phosphate; Succinate semialdehyde; 4-Aminobutanoate; D-Glucosamine 6-phosphate; D-Aspartate; N-Carbamoyl-L-aspartate; 2-Oxoglutaramate; N-Acetyl-L-aspartate; 2-Oxosuccinamate; 5-Phosphoribosylamine; N-(L-Arginino)succinate; N6-(1,2-Dicarboxyethyl)-AMP; (S)-1-Pyrroline-5-carboxylate; N-Acetylaspartylglutamate; beta-Citryl-L-glutamate; N-Acetylaspartylglutamylglutamate

This pathway is Alanine, aspartate and glutamate metabolism - Kosakonia cowanii.
KEGG pathway kco00250
Class: Metabolism > Amino acid metabolism

## Related pathways
  Glycolysis / Gluconeogenesis; Citrate cycle (TCA cycle); Arginine biosynthesis; Purine metabolism; Pyrimidine metabolism; Glycine, serine and threonine metabolism; Monobactam biosynthesis; Lysine biosynthesis; Arginine and proline metabolism; Histidine metabolism; beta-Alanine metabolism; Cyanoamino acid metabolism; D-Amino acid metabolism; Glutathione metabolism; Amino sugar and nucleotide sugar metabolism; Pyruvate metabolism; Glyoxylate and dicarboxylate metabolism; Butanoate metabolism; C5-Branched dibasic acid metabolism; Nicotinate and nicotinamide metabolism; Pantothenate and CoA biosynthesis; Porphyrin metabolism; Nitrogen metabolism
